Methylamine degradation in Nocardioides gansuensis

Class: One-carbon metabolism. Proteins placed by automatic annotation (unreviewed entries).

Other members. Genes: DDE18_19590 (A0A2T8F5R5)
